Organism: Paracoccus litorisediminis. Proteins placed by automatic annotation (unreviewed entries).

Sub-pathway: 5-aminolevulinate from glycine
Step 1 of 1: 5-aminolevulinate synthase (EC 2.3.1.37). Genes: hemA (GL300_24140, A0A844HXU6)
  succinyl-CoA + glycine + H(+) = 5-aminolevulinate + CO2 + CoA [RHEA:12921]

Sub-pathway: coproporphyrinogen-III from 5-aminolevulinate
Step 1 of 4: porphobilinogen synthase (EC 4.2.1.24). Genes: hemB (GL300_10650, A0A844HIC1)
  2 5-aminolevulinate = porphobilinogen + 2 H2O + H(+) [RHEA:24064]
Step 2 of 4: hydroxymethylbilane synthase (EC 2.5.1.61). Genes: hemC (GL300_10220, A0A844HI49)
  4 porphobilinogen + H2O = hydroxymethylbilane + 4 NH4(+) [RHEA:13185]
Step 4 of 4: uroporphyrinogen decarboxylase (EC 4.1.1.37). Genes: hemE (GL300_10225, A0A844HPG9)
  uroporphyrinogen III + 4 H(+) = coproporphyrinogen III + 4 CO2 [RHEA:19865]

Sub-pathway: protoporphyrinogen-IX from coproporphyrinogen-III (AdoMet route)
Step 1 of 1: coproporphyrinogen dehydrogenase (EC 1.3.98.3). Genes: hemN (GL300_01195, A0A844HJB3)
  coproporphyrinogen III + 2 S-adenosyl-L-methionine = protoporphyrinogen IX + 2 5'-deoxyadenosine + 2 L-methionine + 2 CO2 [RHEA:15425]

Sub-pathway: protoporphyrin-IX from protoporphyrinogen-IX
Step 1 of 1. Genes: GL300_08390 (A0A844HNC1)
  protoporphyrinogen IX + 3 A = protoporphyrin IX + 3 AH2 [RHEA:62000]

Pathway: protoporphyrin-IX biosynthesis (porphyrin-containing compound metabolism) in Paracoccus litorisediminis.
